L-alanine degradation via dehydrogenase pathway in Cohnella cholangitidis

Class: Amino-acid degradation. Proteins placed by automatic annotation (unreviewed entries).

Sub-pathway: NH(3) and pyruvate from L-alanine
Step 1 of 1: alanine dehydrogenase (EC 1.4.1.1). Genes: ald (FPL14_26420, A0A7G5C7L2)
  L-alanine + NAD(+) + H2O = pyruvate + NH4(+) + NADH + H(+) [RHEA:18405]
